Protein biosynthesis > ribosome biogenesis > large ribosomal subunit (LSU) > LSU proteome > component RPL17
Solanum tuberosum, MapMan bin assignment (PLAZA 5.0)

Identifier: 17.1.2.1.17
Parent bin: Protein biosynthesis > ribosome biogenesis > large ribosomal subunit (LSU) > LSU proteome

Genes assigned to this bin (2):
- LOC102577682 (ribosomal protein PETRP-like)
- PGSC0003DMG400026983
